Organism: Homo sapiens

Components:
- DCAF8L1 (DDB1- and CUL4-associated factor 8-like protein 1, UniProt A6NGE4)
- CHD9 (ATP-dependent chromatin remodeler CHD9, UniProt Q3L8U1)
- DCAF8 (DDB1- and CUL4-associated factor 8, UniProt Q5TAQ9)

hu.MAP: huMAP3_04960.1
Evidence: machine learning method evidence used in automatic assertion (ECO:0008004)

Complex: Predicted complex CHD9-DCAF8-DCAF8L1
Complex Portal accession: CPX-16274